MapMan bin: Photosynthesis > photophosphorylation
Species: Marchantia polymorpha
Database: MapMan bin assignment (PLAZA 5.0)
Identifier: 1.1
Parent bin: Photosynthesis
Child terms with annotated genes: Photosynthesis > photophosphorylation > photosystem II (120); Photosynthesis > photophosphorylation > cytochrome b6/f complex (11); Photosynthesis > photophosphorylation > Cytb6/f to PS-I electron carriers (2); Photosynthesis > photophosphorylation > photosystem I (19); Photosynthesis > photophosphorylation > linear electron flow (8); Photosynthesis > photophosphorylation > cyclic electron flow (2); Photosynthesis > photophosphorylation > pseudo-cyclic electron flow (2); Photosynthesis > photophosphorylation > chlororespiration (26); Photosynthesis > photophosphorylation > ATP synthase complex (8)

Photosynthesis > photophosphorylation > photosystem II (120):
Mapoly0001s0025, Mapoly0001s0043, Mapoly0001s0109, Mapoly0001s0169, Mapoly0001s0360, Mapoly0001s0532, Mapoly0002s0242, Mapoly0002s0304, Mapoly0004s0074, Mapoly0004s0075, Mapoly0004s0163, Mapoly0004s0164, Mapoly0005s0157, Mapoly0006s0055, Mapoly0006s0145, Mapoly0007s0046, Mapoly0007s0090, Mapoly0008s0015, Mapoly0009s0197, Mapoly0010s0156, Mapoly0010s0206, Mapoly0011s0076, Mapoly0013s0111, Mapoly0013s0199, Mapoly0019s0052,
Mapoly0020s0149, Mapoly0020s0152, Mapoly0021s0018, Mapoly0022s0049, Mapoly0023s0120, Mapoly0026s0025, Mapoly0028s0084, Mapoly0029s0024, Mapoly0032s0089, Mapoly0032s0111, Mapoly0038s0061, Mapoly0040s0096, Mapoly0041s0136, Mapoly0041s0137, Mapoly0041s0138, Mapoly0041s0139, Mapoly0041s0141, Mapoly0041s0142, Mapoly0041s0143, Mapoly0041s0144, Mapoly0041s0145, Mapoly0042s0085, Mapoly0043s0078, Mapoly0043s0097, Mapoly0045s0082,
Mapoly0047s0106, Mapoly0047s0108, Mapoly0049s0056, Mapoly0050s0051, Mapoly0050s0052, Mapoly0050s0053, Mapoly0052s0039, Mapoly0056s0040, Mapoly0057s0073, Mapoly0057s0082, Mapoly0057s0083, Mapoly0058s0006, Mapoly0058s0007, Mapoly0058s0013, Mapoly0058s0048, Mapoly0065s0010, Mapoly0066s0016, Mapoly0068s0047, Mapoly0068s0066, Mapoly0068s0071, Mapoly0068s0087, Mapoly0068s0106, Mapoly0071s0101, Mapoly0079s0006, Mapoly0083s0037,
Mapoly0083s0047, Mapoly0091s0009, Mapoly0091s0069, Mapoly0091s0076, Mapoly0091s0078, Mapoly0091s0079, Mapoly0091s0080, Mapoly0091s0081, Mapoly0093s0016, Mapoly0094s0007, Mapoly0096s0016, Mapoly0098s0038, Mapoly0099s0035, Mapoly0101s0039, Mapoly0105s0011, Mapoly0105s0038, Mapoly0107s0029, Mapoly0111s0017, Mapoly0111s0018, Mapoly0111s0023, Mapoly0115s0028, Mapoly0115s0030, Mapoly0116s0014, Mapoly0124s0027, Mapoly0139s0012,
Mapoly0151s0005, Mapoly0156s0027, Mapoly0164s0015, Mapoly0166s0017, Mapoly0169s0024, Mapoly0186s0009, Mapoly0199s0012, Mapoly0199s0013, Mapoly0199s0014, Mapoly0199s0015, Mapoly0199s0016, Mapoly0199s0017, Mapoly0199s0018, Mapoly0199s0019, Mapoly0199s0020, Mapoly0278s0004, Mapoly0278s0005, Mapoly0278s0006, Mapoly0371s0001, Mapoly0522s0001

Photosynthesis > photophosphorylation > cytochrome b6/f complex (11):
- Mapoly0160s0024
- Mapoly0015s0074
- Mapoly0093s0077
- Mapoly0101s0070
- Mapoly0015s0072
- Mapoly0054s0013
- Mapoly0023s0040
- Mapoly0011s0067
- Mapoly0051s0108
- Mapoly0043s0110
- Mapoly0001s0231

Photosynthesis > photophosphorylation > Cytb6/f to PS-I electron carriers (2):
Mapoly0080s0027, Mapoly0135s0037

Photosynthesis > photophosphorylation > photosystem I (19):
Mapoly0120s0023, Mapoly0075s0057, Mapoly0033s0150, Mapoly0061s0118, Mapoly0002s0119, Mapoly0064s0077, Mapoly0006s0261, Mapoly0095s0016, Mapoly0066s0050, Mapoly0082s0040, Mapoly0100s0060, Mapoly0015s0041, Mapoly0009s0008, Mapoly0141s0027, Mapoly0038s0054, Mapoly0125s0033, Mapoly0083s0003, Mapoly0102s0025, Mapoly0116s0042

Photosynthesis > photophosphorylation > linear electron flow (8):
Mapoly0062s0041, Mapoly0082s0023, Mapoly0002s0130, Mapoly3477s0001, Mapoly0027s0106, Mapoly0029s0093, Mapoly0177s0016, Mapoly0071s0018

Photosynthesis > photophosphorylation > cyclic electron flow (2):
Mapoly0048s0082, Mapoly0121s0039

Photosynthesis > photophosphorylation > pseudo-cyclic electron flow (2):
Mapoly0103s0039, Mapoly0005s0210

Photosynthesis > photophosphorylation > chlororespiration (26):
- Mapoly0001s0042
- Mapoly0001s0282
- Mapoly0001s0499
- Mapoly0002s0014
- Mapoly0003s0157
- Mapoly0003s0200
- Mapoly0007s0106
- Mapoly0032s0044
- Mapoly0043s0057
- Mapoly0048s0040
- Mapoly0048s0041
- Mapoly0050s0020
- Mapoly0058s0025
- Mapoly0063s0013
- Mapoly0063s0063
- Mapoly0067s0043
- Mapoly0073s0080
- Mapoly0090s0072
- Mapoly0095s0056
- Mapoly0097s0056
- Mapoly0111s0026
- Mapoly0114s0017
- Mapoly0129s0003
- Mapoly0135s0022
- Mapoly0146s0012
- Mapoly0149s0008

Photosynthesis > photophosphorylation > ATP synthase complex (8):
Mapoly0038s0046 Mapoly0015s0143 Mapoly0206s0012 Mapoly0084s0041 Mapoly0044s0072 Mapoly0006s0050 Mapoly0173s0013 Mapoly0061s0013
